Betaine biosynthesis via choline pathway in Desulfocicer vacuolatum DSM 3385

Class: Amine and polyamine biosynthesis. Proteins placed by automatic annotation (unreviewed entries).

Sub-pathway: betaine aldehyde from choline (cytochrome c reductase route)
Step 1 of 1: choline dehydrogenase (EC 1.1.99.1). Genes: SAMN02746065_10946 (A0A1W2BQ96)
  choline + A = betaine aldehyde + AH2 [RHEA:17433]
